One subsystem of Paraburkholderia_fungorum_MAG_03_testmultiplegenomes (TheMEMOLab/SalmonMicrobialGenomeAtlas_SMGA), a genome-scale metabolic model of Paraburkholderia fungorum: 11 reactions and 32 genes.

1. acyl-CoA dehydrogenase (butanoyl-CoA), EC 1.3.3.6, 1.3.8.1, 1.3.8.7
   Butanoyl-CoA + FAD <=> crotonoyl-CoA(4-) + FADH2  (cytosol)
   Genes: Paraburkholderia_fungorum_MAG_03__testmultiplegenomes.RAST.CDS.5052 or (Paraburkholderia_fungorum_MAG_03__testmultiplegenomes.RAST.CDS.4193 or Paraburkholderia_fungorum_MAG_03__testmultiplegenomes.RAST.CDS.4393 or Paraburkholderia_fungorum_MAG_03__testmultiplegenomes.RAST.CDS.5540 or Paraburkholderia_fungorum_MAG_03__testmultiplegenomes.RAST.CDS.4096 or Paraburkholderia_fungorum_MAG_03__testmultiplegenomes.RAST.CDS.4144 or Paraburkholderia_fungorum_MAG_03__testmultiplegenomes.RAST.CDS.3016 or Paraburkholderia_fungorum_MAG_03__testmultiplegenomes.RAST.CDS.5167 or Paraburkholderia_fungorum_MAG_03__testmultiplegenomes.RAST.CDS.4231 or Paraburkholderia_fungorum_MAG_03__testmultiplegenomes.RAST.CDS.118 or Paraburkholderia_fungorum_MAG_03__testmultiplegenomes.RAST.CDS.5153 or Paraburkholderia_fungorum_MAG_03__testmultiplegenomes.RAST.CDS.2023 or Paraburkholderia_fungorum_MAG_03__testmultiplegenomes.RAST.CDS.1156 or Paraburkholderia_fungorum_MAG_03__testmultiplegenomes.RAST.CDS.1428 or Paraburkholderia_fungorum_MAG_03__testmultiplegenomes.RAST.CDS.365 or Paraburkholderia_fungorum_MAG_03__testmultiplegenomes.RAST.CDS.5414 or Paraburkholderia_fungorum_MAG_03__testmultiplegenomes.RAST.CDS.4126)

2. acyl-CoA dehydrogenase (hexanoyl-CoA), EC 1.3.1.44
   H+ + trans-Hex-2-enoyl-CoA + NADH <=> Hexanoyl-CoA (n-C6:0CoA) + NAD+  (cytosol)
   Genes: Paraburkholderia_fungorum_MAG_03__testmultiplegenomes.RAST.CDS.4233

3. (R)-3-Hydroxybutanoate:NAD+ oxidoreductase, EC 1.1.1.30
   (R)-3-hydroxybutyrate + NAD+ <=> Acetoacetate + H+ + NADH  (cytosol)
   Genes: Paraburkholderia_fungorum_MAG_03__testmultiplegenomes.RAST.CDS.4093 or (Paraburkholderia_fungorum_MAG_03__testmultiplegenomes.RAST.CDS.1334 or Paraburkholderia_fungorum_MAG_03__testmultiplegenomes.RAST.CDS.4579)

4. Acetoacetate decarboxylase
   Acetoacetate + H+ => Acetone + CO2  (cytosol)
   Genes: Paraburkholderia_fungorum_MAG_03__testmultiplegenomes.RAST.CDS.5442

5. glutaryl-CoA dehydrogenase
   FAD + glutaryl-CoA(5-) + H+ => crotonoyl-CoA(4-) + CO2 + FADH2  (cytosol)
   Genes: Paraburkholderia_fungorum_MAG_03__testmultiplegenomes.RAST.CDS.2023 or Paraburkholderia_fungorum_MAG_03__testmultiplegenomes.RAST.CDS.5153 or Paraburkholderia_fungorum_MAG_03__testmultiplegenomes.RAST.CDS.1156 or Paraburkholderia_fungorum_MAG_03__testmultiplegenomes.RAST.CDS.1428 or Paraburkholderia_fungorum_MAG_03__testmultiplegenomes.RAST.CDS.4126 or Paraburkholderia_fungorum_MAG_03__testmultiplegenomes.RAST.CDS.365 or Paraburkholderia_fungorum_MAG_03__testmultiplegenomes.RAST.CDS.5414 or Paraburkholderia_fungorum_MAG_03__testmultiplegenomes.RAST.CDS.4193 or Paraburkholderia_fungorum_MAG_03__testmultiplegenomes.RAST.CDS.4393 or Paraburkholderia_fungorum_MAG_03__testmultiplegenomes.RAST.CDS.5540 or Paraburkholderia_fungorum_MAG_03__testmultiplegenomes.RAST.CDS.4096 or Paraburkholderia_fungorum_MAG_03__testmultiplegenomes.RAST.CDS.4144 or Paraburkholderia_fungorum_MAG_03__testmultiplegenomes.RAST.CDS.3016 or Paraburkholderia_fungorum_MAG_03__testmultiplegenomes.RAST.CDS.118 or Paraburkholderia_fungorum_MAG_03__testmultiplegenomes.RAST.CDS.4231 or Paraburkholderia_fungorum_MAG_03__testmultiplegenomes.RAST.CDS.5167

6. Hydroxymethylglutaryl-CoA lyase, EC 4.1.3.4
   Hydroxymethylglutaryl-CoA => Acetoacetate + Acetyl-CoA  (cytosol)
   Genes: Paraburkholderia_fungorum_MAG_03__testmultiplegenomes.RAST.CDS.3923

7. malate decarboxylating oxidoreductase (decarboxylating), EC 1.1.1.83
   D-Malate + NAD+ => CO2 + NADH + Pyruvate  (cytosol)
   Genes: Paraburkholderia_fungorum_MAG_03__testmultiplegenomes.RAST.CDS.6653 or Paraburkholderia_fungorum_MAG_03__testmultiplegenomes.RAST.CDS.1440

8. acetoacetyl-CoA reductase reversible
   Acetoacetyl-CoA + H+ + NADPH => (S)-3-hydroxybutanoyl-CoA(4-) + NADP+  (cytosol)
   Genes: Paraburkholderia_fungorum_MAG_03__testmultiplegenomes.RAST.CDS.4217

9. (S)-3-Hydroxybutanoyl-coa[c] 3-epimerase
   (S)-3-hydroxybutanoyl-CoA(4-) <=> (R)-3-hydroxybutanoyl-CoA(4-)  (cytosol)
   Genes: Paraburkholderia_fungorum_MAG_03__testmultiplegenomes.RAST.CDS.1382

10. succinate-semialdehyde dehydrogenase (NAD), reversible
   H2O + NAD+ + Succinic semialdehyde <=> 2 H+ + NADH + Succinate  (cytosol)
   Genes: Paraburkholderia_fungorum_MAG_03__testmultiplegenomes.RAST.CDS.5269

11. succinate-semialdehyde dehydrogenase (NADP), reversible
   H2O + NADP+ + Succinic semialdehyde <=> 2 H+ + NADPH + Succinate  (cytosol)
   Genes: Paraburkholderia_fungorum_MAG_03__testmultiplegenomes.RAST.CDS.5265 or Paraburkholderia_fungorum_MAG_03__testmultiplegenomes.RAST.CDS.2427 or Paraburkholderia_fungorum_MAG_03__testmultiplegenomes.RAST.CDS.6659 or Paraburkholderia_fungorum_MAG_03__testmultiplegenomes.RAST.CDS.694

Genes: Paraburkholderia_fungorum_MAG_03__testmultiplegenomes.RAST.CDS.1382, Paraburkholderia_fungorum_MAG_03__testmultiplegenomes.RAST.CDS.5052, Paraburkholderia_fungorum_MAG_03__testmultiplegenomes.RAST.CDS.4193, Paraburkholderia_fungorum_MAG_03__testmultiplegenomes.RAST.CDS.4393, Paraburkholderia_fungorum_MAG_03__testmultiplegenomes.RAST.CDS.5540, Paraburkholderia_fungorum_MAG_03__testmultiplegenomes.RAST.CDS.4096, Paraburkholderia_fungorum_MAG_03__testmultiplegenomes.RAST.CDS.4144, Paraburkholderia_fungorum_MAG_03__testmultiplegenomes.RAST.CDS.3016, Paraburkholderia_fungorum_MAG_03__testmultiplegenomes.RAST.CDS.5167, Paraburkholderia_fungorum_MAG_03__testmultiplegenomes.RAST.CDS.4231, Paraburkholderia_fungorum_MAG_03__testmultiplegenomes.RAST.CDS.118, Paraburkholderia_fungorum_MAG_03__testmultiplegenomes.RAST.CDS.5153, Paraburkholderia_fungorum_MAG_03__testmultiplegenomes.RAST.CDS.2023, Paraburkholderia_fungorum_MAG_03__testmultiplegenomes.RAST.CDS.1156, Paraburkholderia_fungorum_MAG_03__testmultiplegenomes.RAST.CDS.1428, Paraburkholderia_fungorum_MAG_03__testmultiplegenomes.RAST.CDS.365, Paraburkholderia_fungorum_MAG_03__testmultiplegenomes.RAST.CDS.5414, Paraburkholderia_fungorum_MAG_03__testmultiplegenomes.RAST.CDS.4126, Paraburkholderia_fungorum_MAG_03__testmultiplegenomes.RAST.CDS.4233, Paraburkholderia_fungorum_MAG_03__testmultiplegenomes.RAST.CDS.5442, Paraburkholderia_fungorum_MAG_03__testmultiplegenomes.RAST.CDS.4093, Paraburkholderia_fungorum_MAG_03__testmultiplegenomes.RAST.CDS.1334, Paraburkholderia_fungorum_MAG_03__testmultiplegenomes.RAST.CDS.4579, Paraburkholderia_fungorum_MAG_03__testmultiplegenomes.RAST.CDS.3923, Paraburkholderia_fungorum_MAG_03__testmultiplegenomes.RAST.CDS.6653, Paraburkholderia_fungorum_MAG_03__testmultiplegenomes.RAST.CDS.1440, Paraburkholderia_fungorum_MAG_03__testmultiplegenomes.RAST.CDS.4217, Paraburkholderia_fungorum_MAG_03__testmultiplegenomes.RAST.CDS.5269, Paraburkholderia_fungorum_MAG_03__testmultiplegenomes.RAST.CDS.5265, Paraburkholderia_fungorum_MAG_03__testmultiplegenomes.RAST.CDS.2427, Paraburkholderia_fungorum_MAG_03__testmultiplegenomes.RAST.CDS.6659, Paraburkholderia_fungorum_MAG_03__testmultiplegenomes.RAST.CDS.694

Subsystem: Butanoate metabolism